Pathway: Mycolic acid biosynthesis - Sphingomonas suaedae
KEGG pathway ssua00074
Organism: Sphingomonas suaedae (Prokaryotes > Bacteria > Alphaproteobacteria > Sphingomonas)
Projected from a reference pathway through KEGG orthologs, so not all of it need apply to this organism.
Class: Metabolism > Lipid metabolism

[Reactions]
  Malonyl-CoA + Acyl-carrier protein => Malonyl-[acyl-carrier protein]. Malonyl-CoA + Acyl-carrier protein <=> CoA + Malonyl-[acyl-carrier protein] (R01626, EC 2.3.1.39). Catalysed by [acyl-carrier-protein] S-malonyltransferase: fabD (FPZ54_04010).
  Apo-[acyl-carrier protein] => Acyl-carrier protein. CoA + Apo-[acyl-carrier protein] <=> Adenosine 3',5'-bisphosphate + Acyl-carrier protein (R01625, EC 2.7.8.7). Catalysed by holo-[acyl-carrier protein] synthase: FPZ54_15205.

[Other genes on the map]
  FPZ54_04025: acyl carrier protein [K02078]
  FPZ54_07330: acyl carrier protein [K02078]
